Organism: Sulfuricystis multivorans J5B, genome GCF_003966565.1 (Betaproteobacteria); 8 of 10 orthologous groups of one pathway present.

- AcoB, Pyruvate/2-oxoglutarate/acetoin dehydrogenase complex, dehydrogenase (E1) component, beta subunit (COG0022; EC 1.2.4.1): EL335_RS00335 (WP_284155381.1, 333 aa), EL335_RS10090 (WP_126446552.1, 324 aa)
  N(6)-[(R)-lipoyl]-L-lysyl-[protein] + pyruvate + H(+) = N(6)-[(R)-S(8)-acetyldihydrolipoyl]-L-lysyl-[protein] + CO2
- AceF, Pyruvate/2-oxoglutarate dehydrogenase complex, dihydrolipoamide acyltransferase (E2) component (COG0508; EC 2.3.1.12): EL335_RS00330 (WP_126443707.1, 429 aa), EL335_RS06005 (WP_126445060.1, 439 aa), EL335_RS10000 (WP_284155328.1, 459 aa), EL335_RS10095 (WP_126446554.1, 422 aa)
  N(6)-[(R)-dihydrolipoyl]-L-lysyl-[protein] + acetyl-CoA = N(6)-[(R)-S(8)-acetyldihydrolipoyl]-L-lysyl-[protein] + CoA
- PorA, Pyruvate:ferredoxin oxidoreductase or related 2-oxoacid:ferredoxin oxidoreductase, alpha subunit (COG0674; EC 1.2.7.1): EL335_RS10015 (WP_126446522.1, 417 aa), EL335_RS12120 (WP_284155362.1, 1640 aa)
  2 oxidized [2Fe-2S]-[ferredoxin] + pyruvate + CoA = 2 reduced [2Fe-2S]-[ferredoxin] + acetyl-CoA + CO2 + H(+)
- PorB, Pyruvate:ferredoxin oxidoreductase or related 2-oxoacid:ferredoxin oxidoreductase, beta subunit (COG1013; EC 1.2.7.1): EL335_RS10020 (WP_126446524.1, 335 aa), EL335_RS12120 (WP_284155362.1, 1640 aa)
  2 oxidized [2Fe-2S]-[ferredoxin] + pyruvate + CoA = 2 reduced [2Fe-2S]-[ferredoxin] + acetyl-CoA + CO2 + H(+)
- PorG, Pyruvate:ferredoxin oxidoreductase or related 2-oxoacid:ferredoxin oxidoreductase, gamma subunit (COG1014; EC 1.2.7.1): EL335_RS10010 (WP_126446520.1, 196 aa), EL335_RS10115 (WP_126446562.1, 209 aa), EL335_RS12120 (WP_284155362.1, 1640 aa)
  2 oxidized [2Fe-2S]-[ferredoxin] + pyruvate + CoA = 2 reduced [2Fe-2S]-[ferredoxin] + acetyl-CoA + CO2 + H(+)
- AcoA, TPP-dependent pyruvate or acetoin dehydrogenase subunit alpha (COG1071; EC 1.2.4.1): EL335_RS00340 (WP_126443709.1, 410 aa), EL335_RS10085 (WP_126446550.1, 334 aa)
  N(6)-[(R)-lipoyl]-L-lysyl-[protein] + pyruvate + H(+) = N(6)-[(R)-S(8)-acetyldihydrolipoyl]-L-lysyl-[protein] + CO2
- PorD, Pyruvate:ferredoxin oxidoreductase or related 2-oxoacid:ferredoxin oxidoreductase, delta subunit (COG1144; EC 1.2.7.1): EL335_RS00075 (WP_126443662.1, 366 aa), EL335_RS08495 (WP_126445940.1, 655 aa), EL335_RS10025 (WP_126446526.1, 539 aa), EL335_RS12120 (WP_284155362.1, 1640 aa)
  2 oxidized [2Fe-2S]-[ferredoxin] + pyruvate + CoA = 2 reduced [2Fe-2S]-[ferredoxin] + acetyl-CoA + CO2 + H(+)
- AceE, Pyruvate dehydrogenase complex, dehydrogenase (E1) component (COG2609; EC 1.2.4.1): EL335_RS10005 (WP_126446518.1, 900 aa)
  N(6)-[(R)-lipoyl]-L-lysyl-[protein] + pyruvate + H(+) = N(6)-[(R)-S(8)-acetyldihydrolipoyl]-L-lysyl-[protein] + CO2
Not found in this genome: PflD (COG1882), PDC1 (COG3961)

Pathway or system: Pyruvate oxidation.
